Porphyrin metabolism - Thermococcus piezophilus
KEGG pathway tpie00860
Organism: Thermococcus piezophilus (Prokaryotes > Archaea > Methanobacteriota > Thermococcus)
Derived from the reference map by orthology, which does not show that the pathway is active here.
Class: Metabolism > Metabolism of cofactors and vitamins

Cobalamin biosynthesis, cobyrinate a,c-diamide => cobalamin (module M00122, partly present):
Step 1: Cob(II)yrinate a,c diamide => Adenosyl cobyrinate a,c diamide. 2 ATP + 2 Cob(II)yrinate a,c diamide + [Reduced NADPH---hemoprotein reductase] <=> 2 Triphosphate + 2 Adenosyl cobyrinate a,c diamide + [Oxidized NADPH---hemoprotein reductase] (R12184, EC 2.5.1.17). Catalysed by cob(I)alamin adenosyltransferase: A7C91_09195; cob(I)alamin adenosyltransferase: A7C91_04585.
Step 2: Adenosyl cobyrinate a,c diamide => Adenosyl cobyrinate hexaamide. Adenosyl cobyrinate a,c diamide + 4 L-Glutamine + 4 ATP + 4 H2O <=> Adenosyl cobyrinate hexaamide + 4 L-Glutamate + 4 Orthophosphate + 4 ADP (R05225, EC 6.3.5.10). Catalysed by adenosylcobyric acid synthase: A7C91_09555.
Step 3: Adenosyl cobyrinate hexaamide => Adenosyl cobinamide. ATP + Adenosyl cobyrinate hexaamide + (R)-1-Aminopropan-2-ol <=> ADP + Orthophosphate + Adenosyl cobinamide (R07302, EC 6.3.1.10). Catalysed by adenosylcobinamide-phosphate synthase: A7C91_09505.
Step 4: Adenosyl cobinamide => Adenosyl cobinamide phosphate. Reaction R05221 or R06558. No gene is listed for this step.
- Alternative to steps 3-4: Adenosyl cobyrinate hexaamide => Adenosyl cobinamide phosphate. Adenosyl cobyrinate hexaamide + D-1-Aminopropan-2-ol O-phosphate + ATP <=> Adenosyl cobinamide phosphate + ADP + Orthophosphate (R06529, EC 6.3.1.10). Catalysed by adenosylcobinamide-phosphate synthase: A7C91_09505.
Step 5: Adenosyl cobinamide phosphate => Adenosine-GDP-cobinamide. Adenosyl cobinamide phosphate + GTP <=> Adenosine-GDP-cobinamide + Diphosphate (R05222, EC 2.7.7.62). Catalysed by adenosylcobinamide-phosphate guanylyltransferase: A7C91_09535.
Step 6: New starting compound: Dimethylbenzimidazole => N1-(5-Phospho-alpha-D-ribosyl)-5,6-dimethylbenzimidazole. Reaction R04148. No gene is listed for this step.
Step 7: N1-(5-Phospho-alpha-D-ribosyl)-5,6-dimethylbenzimidazole => alpha-Ribazole. Reaction R04594. No gene is listed for this step.
Step 8: Adenosine-GDP-cobinamide + alpha-Ribazole => Cobamide coenzyme. Cobamide coenzyme + GMP <=> Adenosine-GDP-cobinamide + alpha-Ribazole (R05223, EC 2.7.8.26). Catalysed by adenosylcobinamide-GDP ribazoletransferase: A7C91_09530.

Further reactions:
- Hydrogenobyrinate a,c diamide => Cob(II)yrinate a,c diamide. Hydrogenobyrinate a,c diamide + Cobalt ion + ATP + H2O <=> Cob(II)yrinate a,c diamide + Orthophosphate + ADP + H+ (R05227, EC 6.6.1.2). Catalysed by cobaltochelatase CobN: A7C91_05265.
- L-Glutamate => L-Glutamyl-tRNA(Glu). tRNA(Glu) + L-Glutamate + ATP <=> L-Glutamyl-tRNA(Glu) + Diphosphate + AMP (R05578, EC 6.1.1.17). Catalysed by glutamyl-tRNA synthetase: A7C91_07430.
- Cob(I)yrinate a,c diamide => Adenosyl cobyrinate a,c diamide. Cob(I)yrinate a,c diamide + ATP <=> Adenosyl cobyrinate a,c diamide + Triphosphate (R05220, EC 2.5.1.17). Catalysed by cob(I)alamin adenosyltransferase: A7C91_09195; cob(I)alamin adenosyltransferase: A7C91_04585.
- Protoporphyrin => Magnesium protoporphyrin. ATP + Protoporphyrin + Magnesium cation + H2O <=> ADP + Orthophosphate + Magnesium protoporphyrin + 2 H+ (R03877, EC 6.6.1.1). Catalysed by magnesium chelatase subunit D: A7C91_05270.
- Adenosyl cobinamide => Adenosyl cobyrinate hexaamide. Adenosyl cobyrinate hexaamide + (R)-1-Aminopropan-2-ol <=> Adenosyl cobinamide + H2O (R05226, EC 3.5.1.90). Catalysed by adenosylcobinamide hydrolase: A7C91_09565.
- Cob(I)alamin => Cobamide coenzyme. ATP + Cob(I)alamin <=> Triphosphate + Cobamide coenzyme (R01492, EC 2.5.1.17). Catalysed by cob(I)alamin adenosyltransferase: A7C91_09195; cob(I)alamin adenosyltransferase: A7C91_04585.
- Cobinamide => Adenosyl cobinamide. ATP + Cobinamide <=> Triphosphate + Adenosyl cobinamide (R07268, EC 2.5.1.17). Catalysed by cob(I)alamin adenosyltransferase: A7C91_09195; cob(I)alamin adenosyltransferase: A7C91_04585.
